One subsystem of 2172536.3 (emmamglass/ProbioticsAndWomensHealth), a genome-scale metabolic model of Solilutibacter oculi: 3 reactions and 9 genes.
The model file names no subsystems; reactions are grouped by the subsystem or pathway that their identifiers have in BiGG, VMH, KEGG or MetaCyc, so a group may be only a fragment of its pathway.
Gene identifiers with a prefix, such as calt:Cal6303_1875, appear to be sequence matches in KEGG and can belong to other species.

reaction | equation | compartment | EC | gene rule | PMID
5-fluoromuconolactone lactonohydrolase | 5-Fluoromuconolactone + H2O ⇌ F- + 2 H+ + Maleylacetate | cytosol | 3.1.1.45 | calt:Cal6303_1875 or lue:DCD74_03260 or cvc:BKX93_06815 or tra:Trad_0582 or aba:Acid345_2787 or kal:KALB_4597 or bop:AXW83_24190 or xba:C7S18_18470 | -
4-fluoromuconolactone lactonohydrolase | 4-Fluoromuconolactone + H2O ⇌ 2 H+ + F- + Maleylacetate | cytosol | 3.1.1.45 | calt:Cal6303_1875 or lue:DCD74_03260 or cvc:BKX93_06815 or tra:Trad_0582 or aba:Acid345_2787 or kal:KALB_4597 or bop:AXW83_24190 or xba:C7S18_18470 | -
4-fluoromuconolactone lyase (decyclizing) | 4-Fluoromuconolactone → 3-Fluoro-cis,cis-muconate + H+ | cytosol | 5.5.1.1 | pdx:Psed_0821 | -

Genes: calt:Cal6303_1875, lue:DCD74_03260, cvc:BKX93_06815, tra:Trad_0582, aba:Acid345_2787, kal:KALB_4597, bop:AXW83_24190, xba:C7S18_18470, pdx:Psed_0821

Subsystem: Fluorobenzoate degradation